Entner-Doudoroff pathway in Gallaecimonas pentaromativorans

Class: Carbohydrate metabolism. Proteins placed by automatic annotation (unreviewed entries).

Member: phosphogluconate dehydratase (EC 4.2.1.12). Genes: edd (EDC28_10424, A0A3N1PS60)
  6-phospho-D-gluconate = 2-dehydro-3-deoxy-6-phospho-D-gluconate + H2O [RHEA:17277]
